Organism: Amborella trichopoda
Source: MapMan bin assignment (PLAZA 5.0)

Porphobilinogen synthase (1):
ATR0691G248

Porphobilinogen deaminase (1):
ATR0763G059

Synthase (1):
ATR0087G004

MapMan bin: Coenzyme metabolism > tetrapyrrol biosynthesis > uroporphyrinogen III formation
Identifier: 7.12.2
Parent bin: Coenzyme metabolism > tetrapyrrol biosynthesis
Child terms with annotated genes: Coenzyme metabolism > tetrapyrrol biosynthesis > uroporphyrinogen III formation > porphobilinogen synthase (1); Coenzyme metabolism > tetrapyrrol biosynthesis > uroporphyrinogen III formation > porphobilinogen deaminase (1); Coenzyme metabolism > tetrapyrrol biosynthesis > uroporphyrinogen III formation > uroporphyrinogen III synthase (1)
